Hopanoid biosynthesis in Roseococcus suduntuyensis

Class: Secondary metabolite biosynthesis. Proteins placed by automatic annotation (unreviewed entries).

Other members. Genes: GGQ83_001842 (A0A840AE99)
